Organism: Microbulbifer yueqingensis. Proteins placed by automatic annotation (unreviewed entries).

Member: phosphogluconate dehydratase (EC 4.2.1.12). Genes: edd (SAMN05216212_0970, A0A1G8X5U6)
  6-phospho-D-gluconate = 2-dehydro-3-deoxy-6-phospho-D-gluconate + H2O [RHEA:17277]

Pathway: Entner-Doudoroff pathway (carbohydrate metabolism) in Microbulbifer yueqingensis.
